# Protein homeostasis > ubiquitin-proteasome system > membrane-associated protein degradation > chloroplast-associated protein degradation (CHLORAD) > E3 ubiquitin protein ligase (SP1)

Organism: Triticum turgidum
Source: MapMan bin assignment (PLAZA 5.0)

Genes assigned to this bin (2):
- TRITD2Av1G038950
- TRITD2Bv1G052340

Identifier: 19.2.4.3.1
Parent bin: Protein homeostasis > ubiquitin-proteasome system > membrane-associated protein degradation > chloroplast-associated protein degradation (CHLORAD)
